dimethylglycine dehydrogenase deficiency pathway
Mus musculus, Rat Genome Database Pathway Ontology annotations

An autosomal recessive disorder resulting in alterations in glycine, choline and folate metabolism and due to mutations in DMGDH gene.

Identifier: PW:0002209
Parent terms: is a inborn error of amino acid metabolism pathway
Evidence codes: ISO sequence orthology

Genes annotated directly: ISO from SMPDB (26):
- Gamt (guanidinoacetate methyltransferase)
- Gcat (glycine C-acetyltransferase (2-amino-3-ketobutyrate-coenzyme A ligase))
- Gatm (glycine amidinotransferase (L-arginine:glycine amidinotransferase))
- Psat1 (phosphoserine aminotransferase 1)
- Bhmt (betaine-homocysteine methyltransferase)
- Maoa (monoamine oxidase A)
- Srr (serine racemase)
- Sars1 (seryl-tRNA synthetase 1)
- Sardh (sarcosine dehydrogenase)
- Psph (phosphoserine phosphatase)
- Cbs (cystathionine beta-synthase)
- Aldh2 (aldehyde dehydrogenase 2, mitochondrial)
- Gnmt (glycine N-methyltransferase)
- Cth (cystathionine gamma lyase)
- Shmt2 (serine hydroxymethyltransferase 2 (mitochondrial))
- Glyctk (glycerate kinase)
- Gldc (glycine decarboxylase)
- Dld (dihydrolipoamide dehydrogenase)
- Shmt1 (serine hydroxymethyltransferase 1 (soluble))
- Dmgdh (dimethylglycine dehydrogenase precursor)
- Sds (serine dehydratase)
- Gars1 (glycyl-tRNA synthetase 1)
- Amt (aminomethyltransferase)
- Alas1 (aminolevulinic acid synthase 1)
- Phgdh (3-phosphoglycerate dehydrogenase)
- Agxt (alanine-glyoxylate aminotransferase)
